Human immunodeficiency virus 1 infection - Ovis canadensis (bighorn sheep)
KEGG pathway ocan05170
Organism: Ovis canadensis (bighorn sheep) (Eukaryotes > Animals > Mammals > Artiodactyla)
Derived from the reference map by orthology, which does not show that the pathway is active here.
Only part of this genome's gene assignments is listed here.
Class: Human Diseases > Infectious disease: viral

Human immunodeficiency virus type 1 (HIV-1) , the causative agent of AIDS (acquired immunodeficiency syndrome), is a lentivirus belonging to the Retroviridae family. The primary cell surface receptor for HIV-1, the CD4 protein, and the co-receptor for HIV-1, either CCR5 or CXCR4, are found on macrophages and T lymphocytes. At the earliest step, sequential binding of virus envelope (Env) glycoprotein gp120 to CD4 and the co-receptor CCR5 or CXCR4 facilitates HIV-1 entry and has the potential to trigger critical signaling that may favor viral replication. At advanced stages of the disease, HIV-1 infection results in dramatic induction of T-cell (CD4+ T and CD8+ T cell) apoptosis both in infected and uninfected bystander T cells, a hallmark of HIV-1 pathogenesis. On the contrary, macrophages are resistant to the cytopathic effect of HIV-1 and produce virus for longer periods of time.

## Interactions and regulation (reference wiring, genes placed by orthology)
  FBXW11 group (FBXW11, BTRC, SKP1, CUL1, RBX1, 138445783 [SKP1]) inhibits CD4 by ubiquitination.
  CXCR4 activates GNAI2/GNAI3/GNAI1, GNAQ/GNA11 and GNB1 group (GNB1, GNB2, GNB5, GNG5, GNG7, GNG10, GNG11, GNG14, GNG12, 138415196 [GNG5], 138432811 [GNG10]).
  CXCR4 indirectly activates TNF.
  GNAI2/GNAI3/GNAI1 activates PIK3CD group (PIK3CD, PIK3CA, PIK3CB, PIK3R1, PIK3R2, PIK3R3).
  PIK3CD group activates PTK2 and KRAS/NRAS.
  PIK3CD group activates Phosphatidylinositol-3,4,5-trisphosphate.
  Phosphatidylinositol-3,4,5-trisphosphate activates AKT3/AKT2/AKT1.
  AKT3/AKT2/AKT1 inhibits BAD by phosphorylation.
  AKT3/AKT2/AKT1 indirectly activates MTOR and NFKB1/RELA.
  MTOR activates RPS6KB1/RPS6KB2 by phosphorylation.
  NFKB1/RELA indirectly activates FOS/JUN.
  PTK2 activates PTK2B.
  PTK2B binds PXN and CRKL/CRK.
  KRAS/NRAS activates RAF1.
  RAF1 activates MAP2K1/MAP2K2 by phosphorylation.
  MAP2K1/MAP2K2 activates MAPK1/MAPK3 by phosphorylation.
  GNAQ/GNA11 activates PLCG1/PLCG2.
  PLCG1/PLCG2 activates D-myo-Inositol 1,4,5-trisphosphate and Diacylglycerol.
  Diacylglycerol indirectly activates PRKCA/PRKCB/PRKCG.
  D-myo-Inositol 1,4,5-trisphosphate activates ITPR1/ITPR2.
  TNF activates TNFRSF1B.
  TNFRSF1B indirectly inhibits BCL2L1.
  CCR5 activates GNAI2/GNAI3/GNAI1, GNAQ/GNA11 and GNB1 group.
  CCR5 indirectly activates TNF.
  PAK2/PAK3/PAK6 activates LIMK2.
  LIMK2 activates CFL2/CFL1.
  Calcium cation activates CALML6 group (CALML6, CALM3, CALM2, CALML4, CALM1, 138417866 [CALM], 138930981 [CALM]) and PRKCA/PRKCB/PRKCG.
  CALML6 group binds PPP3CB group (PPP3CB, PPP3CC, PPP3CA, PPP3R2, PPP3R1).
  PPP3CB group activates NFATC1/NFATC3/NFATC4 by dephosphorylation.
  TLR2 activates MYD88.
  MYD88 activates IRAK4.
  IRAK4 activates TRAF6.
  TRAF6 activates the complex of MAP3K7 + TAB1 + TAB2.
  The complex of MAP3K7 + TAB1 + TAB2 activates CHUK/IKBKB/IKBKG.
  The complex of MAP3K7 + TAB1 + TAB2 indirectly activates MAPK1/MAPK3, MAPK13/MAPK11/MAPK12 and MAPK8/MAPK9/MAPK10.
  MAPK13/MAPK11/MAPK12 activates FOS/JUN.
  FOS/JUN induces expression of TNF.
  NFKB1/RELA induces expression of 138432671 [IFNB]/138432675 [IFNB]/138434580 [IFNB] and TNF.
  TBK1 activates IRF3 by phosphorylation.
  IRF3 induces expression of 138432671 [IFNB]/138432675 [IFNB]/138434580 [IFNB] and SAMHD1.
  TNF activates TNFRSF1A.
  TNFRSF1A activates the complex of RIPK1 + TRADD + TRAF5 and the complex of FADD + TRADD.
  The complex of FADD + TRADD activates CASP8.
  CASP8 activates CASP3 and BID.
  BID activates BAX and BAK1.
  The complex of RIPK1 + TRADD + TRAF5 + TRAF2 activates CHUK/IKBKB/IKBKG, MAP2K3 and MAP2K7.
  MAP2K7 activates MAPK8/MAPK9/MAPK10 by phosphorylation.
  MAPK8/MAPK9/MAPK10 activates FOS/JUN.
  MAP2K3 activates MAPK13/MAPK11/MAPK12 by phosphorylation.
  FASLG activates FAS.
  FAS activates the complex of FADD + TRADD.
  BAD inhibits BCL2.
  BCL2 inhibits BAX and BAK1.
  CASP9 activates CASP3.
  The complex of CUL4A/CUL4B + DDB1 + DCAF1 indirectly activates ATR.
  ATR activates CHEK1 by phosphorylation.
  CD3G/CD3D/CD247 indirectly inhibits FASLG.
  TAP1/TAP2 binds the complex of PDIA3 + CALR.

## Genes
  PIK3CD (138416502): phosphatidylinositol-4,5-bisphosphate 3-kinase catalytic subunit alpha/beta/delta [K00922; EC 2.7.1.153]
  PIK3CA (138423491): phosphatidylinositol-4,5-bisphosphate 3-kinase catalytic subunit alpha/beta/delta [K00922; EC 2.7.1.153]
  PIK3CB (138425832): phosphatidylinositol-4,5-bisphosphate 3-kinase catalytic subunit alpha/beta/delta [K00922; EC 2.7.1.153]
  PLCG1 (138417735): phosphatidylinositol phospholipase C, gamma-1 [K01116; EC 3.1.4.11]
  CDK1 (138430037): cyclin-dependent kinase 1 [K02087; EC 2.7.11.22, 2.7.11.23]
  138432625: cyclin-dependent kinase 1 [K02087; EC 2.7.11.22, 2.7.11.23]
  BAD (138426998): Bcl-2-antagonist of cell death [K02158]
  BAX (138419063): apoptosis regulator BAX [K02159]
  BCL2 (138428422): apoptosis regulator Bcl-2 [K02161]
  CALML6 (138415838): calmodulin [K02183]
  138417866: calmodulin [K02183]
  CALM3 (138418203): calmodulin [K02183]
  CALM2 (138436962): calmodulin [K02183]
  CALML4 (138443328): calmodulin [K02183]
  CALM1 (138443945): calmodulin [K02183]
  138930981: calmodulin [K02183]
  CASP3 (138431063): caspase 3 [K02187; EC 3.4.22.56]
  CHEK1 (138426519): serine/threonine-protein kinase CHEK1 [K02216; EC 2.7.11.1]
  FADD (138427215): FAS-associated death domain protein [K02373]
  NFKB1 (138442363): nuclear factor NF-kappa-B p105 subunit [K02580]
  PIK3R1 (138421834): phosphoinositide-3-kinase regulatory subunit alpha/beta/delta [K02649]
  PIK3R2 (138440105): phosphoinositide-3-kinase regulatory subunit alpha/beta/delta [K02649]
  PIK3R3 (138440360): phosphoinositide-3-kinase regulatory subunit alpha/beta/delta [K02649]
  PRKCA (138414601): classical protein kinase C alpha type [K02677; EC 2.7.11.13]
  RIPK1 (138425277): receptor-interacting serine/threonine-protein kinase 1 [K02861; EC 2.7.11.1]
  SKP1 (138441294): S-phase kinase-associated protein 1 [K03094]
  138445783: S-phase kinase-associated protein 1 [K03094]
  TNF (138425411): tumor necrosis factor superfamily, member 2 [K03156]
  TNFRSF1A (138437883): tumor necrosis factor receptor superfamily member 1A [K03158]
  TRADD (138418609): tumor necrosis factor receptor type 1-associated DEATH domain protein [K03171]
  TRAF2 (138435304): TNF receptor-associated factor 2 [K03173; EC 2.3.2.27]
  TRAF6 (138421202): TNF receptor-associated factor 6 [K03175; EC 2.3.2.27]
  CUL1 (138438948): cullin 1 [K03347]
  FBXW11 (138421687): F-box and WD-40 domain protein 1/11 [K03362]
  BTRC (138427500): F-box and WD-40 domain protein 1/11 [K03362]
  RBX1 (138437942): E3 ubiquitin-protein ligase RBX1 [K03868; EC 2.3.2.32]
  ELOB (138428850): elongin-B [K03873]
  CCR5 (138424809): C-C chemokine receptor type 5 [K04180]
  CXCR4 (138432824): C-X-C chemokine receptor type 4 [K04189]
  GNG14 (138440881): guanine nucleotide-binding protein G(I)/G(S)/G(O) subunit gamma-12 [K04347]
  GNG12 (138442650): guanine nucleotide-binding protein G(I)/G(S)/G(O) subunit gamma-12 [K04347]
  PPP3CB (138430154): serine/threonine-protein phosphatase 2B catalytic subunit [K04348; EC 3.1.3.16]
  PPP3CC (138433400): serine/threonine-protein phosphatase 2B catalytic subunit [K04348; EC 3.1.3.16]
  PPP3CA (138442368): serine/threonine-protein phosphatase 2B catalytic subunit [K04348; EC 3.1.3.16]
  RAF1 (138424298): RAF proto-oncogene serine/threonine-protein kinase [K04366; EC 2.7.11.1]
  MAP2K1 (138444295): mitogen-activated protein kinase kinase 1 [K04368; EC 2.7.12.2]
  MAP2K2 (138440265): mitogen-activated protein kinase kinase 2 [K04369; EC 2.7.12.2]
  MAPK1 (138422868): mitogen-activated protein kinase 1/3 [K04371; EC 2.7.11.24]
  MAPK3 (138428981): mitogen-activated protein kinase 1/3 [K04371; EC 2.7.11.24]
  FOS (138443198): proto-oncogene protein c-fos [K04379]
  FASLG (138416478): tumor necrosis factor ligand superfamily member 6 [K04389]
  FAS (138427847): tumor necrosis factor receptor superfamily member 6 [K04390]
  CASP8 (138434119): caspase 8 [K04398; EC 3.4.22.61]
  CASP9 (138416571): caspase 9 [K04399; EC 3.4.22.62]
  TAB1 (138436117): TAK1-binding protein 1 [K04403]
  TAB2 (138444933): TAK1-binding protein 2 [K04404]
  PAK2 (138422213): p21-activated kinase 2 [K04410; EC 2.7.11.1]
  MAP3K7 (138444800): mitogen-activated protein kinase kinase kinase 7 [K04427; EC 2.7.11.25]
  MAP2K7 (138440220): mitogen-activated protein kinase kinase 7 [K04431; EC 2.7.12.2]
  MAP2K3 (138415043): mitogen-activated protein kinase kinase 3 [K04432; EC 2.7.12.2]
  CRKL (138422882): C-crk adapter molecule crk [K04438]
  CRK (138447350): C-crk adapter molecule crk [K04438]
  MAPK8 (138430308): mitogen-activated protein kinase 8/9/10 (c-Jun N-terminal kinase) [K04440; EC 2.7.11.24]
  MAPK9 (138440071): mitogen-activated protein kinase 8/9/10 (c-Jun N-terminal kinase) [K04440; EC 2.7.11.24]
  MAPK10 (138442181): mitogen-activated protein kinase 8/9/10 (c-Jun N-terminal kinase) [K04440; EC 2.7.11.24]
  MAPK13 (138425840): p38 MAP kinase [K04441; EC 2.7.11.24]
  MAPK11 (138436199): p38 MAP kinase [K04441; EC 2.7.11.24]
  MAPK12 (138436200): p38 MAP kinase [K04441; EC 2.7.11.24]
  NFATC1 (138428491): nuclear factor of activated T-cells, cytoplasmic 1 [K04446]
  JUN (138441758): transcription factor AP-1 [K04448]
  AKT3 (138416431): RAC serine/threonine-protein kinase [K04456; EC 2.7.11.1]
  AKT2 (138418135): RAC serine/threonine-protein kinase [K04456; EC 2.7.11.1]
  AKT1 (138423522): RAC serine/threonine-protein kinase [K04456; EC 2.7.11.1]
  CHUK (138427568): inhibitor of nuclear factor kappa-B kinase subunit alpha [K04467; EC 2.7.11.10]
  GNB1 (138416534): guanine nucleotide-binding protein G(I)/G(S)/G(T) subunit beta-1 [K04536]
  GNB2 (138429017): guanine nucleotide-binding protein G(I)/G(S)/G(T) subunit beta-2 [K04537]
  GNB5 (138443678): guanine nucleotide-binding protein subunit beta-5 [K04539]
  138415196: guanine nucleotide-binding protein G(I)/G(S)/G(O) subunit gamma-5 [K04542]
  GNG5 (138443653): guanine nucleotide-binding protein G(I)/G(S)/G(O) subunit gamma-5 [K04542]
  GNG7 (138441107): guanine nucleotide-binding protein G(I)/G(S)/G(O) subunit gamma-7 [K04543]
  138432811: guanine nucleotide-binding protein G(I)/G(S)/G(O) subunit gamma-10 [K04545]
  GNG10 (138433215): guanine nucleotide-binding protein G(I)/G(S)/G(O) subunit gamma-10 [K04545]
  GNG11 (138438761): guanine nucleotide-binding protein G(I)/G(S)/G(O) subunit gamma-11 [K04546]
  BCL2L1 (138417627): Bcl-2-like 1 (apoptosis regulator Bcl-X) [K04570]
  GNAI2 (138424379): guanine nucleotide-binding protein G(i) subunit alpha [K04630]
  GNAI3 (138432154): guanine nucleotide-binding protein G(i) subunit alpha [K04630]
  GNAI1 (138439242): guanine nucleotide-binding protein G(i) subunit alpha [K04630]
  GNAQ (138433510): guanine nucleotide-binding protein G(q) subunit alpha [K04634]
  GNA11 (138441068): guanine nucleotide-binding protein subunit alpha-11 [K04635]
  RPS6KB1 (138414846): ribosomal protein S6 kinase beta [K04688; EC 2.7.11.1]
  RPS6KB2 (138426509): ribosomal protein S6 kinase beta [K04688; EC 2.7.11.1]
  BID (138437904): BH3 interacting domain death agonist [K04726]
  MYD88 (138424486): myeloid differentiation primary response protein MyD88 [K04729]
  IRAK4 (138437366): interleukin-1 receptor-associated kinase 4 [K04733; EC 2.7.11.1]
  NFKBIA (138423145): NF-kappa-B inhibitor alpha [K04734]
  RELA (138427043): transcription factor p65 [K04735]
  ITPR1 (138424611): inositol 1,4,5-triphosphate receptor type 1 [K04958]
  ITPR2 (138437716): inositol 1,4,5-triphosphate receptor type 2 [K04959]
  TNFRSF1B (138416043): tumor necrosis factor receptor superfamily member 1B [K05141]
  TBK1 (138437440): TANK-binding kinase 1 [K05410; EC 2.7.11.10]
  IRF3 (138419084): interferon regulatory factor 3 [K05411]
  138432671: interferon beta-2-like [K05415]
  138432675: interferon beta-2-like [K05415]
  138434580: interferon beta-2 [K05415]
  TAP1 (138425793): ATP-binding cassette, subfamily B (MDR/TAP), member 2 [K05653; EC 7.4.2.14]
  TAP2 (138425452): ATP-binding cassette, subfamily B (MDR/TAP), member 3 [K05654; EC 7.4.2.14]
  PTK2 (138446144): focal adhesion kinase 1 [K05725; EC 2.7.10.2]
  PAK3 (138930538): p21-activated kinase 3 [K05733; EC 2.7.11.1]
  PAK6 (138443505): p21-activated kinase 6 [K05735; EC 2.7.11.1]
  LIMK2 (138422322): LIM domain kinase 2 [K05744; EC 2.7.11.1]
  PXN (138422745): paxillin [K05760]
  CFL2 (138423135): cofilin [K05765]
  CFL1 (138427059): cofilin [K05765]
  PLCG2 (138419681): phosphatidylinositol phospholipase C, gamma-2 [K05859; EC 3.1.4.11]
  138421143: G2/mitotic-specific cyclin-B1 [K05868]
  CCNB1 (138421840): G2/mitotic-specific cyclin-B1 [K05868]
  PTK2B (138433375): focal adhesion kinase 2 [K05871; EC 2.7.10.2]
  PPP3R2 (138434517): serine/threonine-protein phosphatase 2B regulatory subunit [K06268]
  PPP3R1 (138436801): serine/threonine-protein phosphatase 2B regulatory subunit [K06268]
  CD3D (138421283): T-cell surface glycoprotein CD3 delta chain [K06450]
  CD3G (138421282): T-cell surface glycoprotein CD3 gamma chain [K06452]
  CD247 (138417631): CD3Z antigen, zeta polypeptide [K06453]
  CD4 (138436008): T-cell surface glycoprotein CD4 [K06454]
  ATR (138425482): serine/threonine-protein kinase ATR [K06640; EC 2.7.11.1]
  MTOR (138416056): serine/threonine-protein kinase mTOR [K07203; EC 2.7.11.1]
  IKBKB (138430744): inhibitor of nuclear factor kappa-B kinase subunit beta [K07209; EC 2.7.11.10]
  IKBKG (138930348): inhibitor of nuclear factor kappa-B kinase subunit gamma [K07210]
  KRAS (138437725): GTPase KRas [K07827]
  NRAS (138446533): GTPase NRas [K07828]
  PDIA3 (138423210): protein disulfide-isomerase A3 [K08056; EC 5.3.4.1]
  CALR (138440837): calreticulin [K08057]
  TRAF5 (138415753): TNF receptor-associated factor 5 [K09849]
  TLR2 (138422149): toll-like receptor 2 [K10159]
  CUL4A (138446725): cullin 4 [K10609]
  CUL4B (138931166): cullin 4 [K10609]
  DDB1 (138426553): DNA damage-binding protein 1 [K10610]
  DCAF1 (138424350): DDB1- and CUL4-associated factor 1 [K11789; EC 2.7.11.1]
  AP1G1 (138418073): AP-1 complex subunit gamma-1 [K12391]
  AP1G2 (138444316): AP-1 complex subunit gamma-1 [K12391]
  AP1B1 (138422385): AP-1 complex subunit beta-1 [K12392]
  AP1S1 (138429183): AP-1 complex subunit sigma 1/2 [K12394]
  AP1S2 (138930915): AP-1 complex subunit sigma 1/2 [K12394]
  AP1S3 (138432929): AP-1 complex subunit sigma-3 [K12395]
  BAK1 (138425733): Bcl-2 homologous antagonist/killer [K14021]
  NFATC3 (138418629): nuclear factor of activated T-cells, cytoplasmic 3 [K17333]
  NFATC4 (138443372): nuclear factor of activated T-cells, cytoplasmic 4 [K17334]
  PRKCB (138429162): classical protein kinase C beta type [K19662; EC 2.7.11.13]
  PRKCG (138418278): classical protein kinase C gamma type [K19663; EC 2.7.11.13]
  CCNB2 (138443628): G2/mitotic-specific cyclin-B2 [K21770]
  SAMHD1 (138417720): deoxynucleoside triphosphate triphosphohydrolase SAMHD1 [K22544; EC 3.1.5.-]
